Organism: Subtercola endophyticus AK-R2A1-2, genome GCF_021044565.1 (Actinomycetota); 1 of 7 orthologous groups of one pathway present.

- DotG, Type IVB secretion/DNA transfer system protein DotG/IcmE, contains pentapeptide repeats (COG1357): LQ955_RS03625 (WP_231026868.1, 282 aa), LQ955_RS15750 (WP_231025434.1, 229 aa)
Not found in this genome: DotC (COG6034), DotD (COG6035), DotE (COG6036), DotF (COG6037), DotH (COG6038), DotN (COG6039)

Pathway or system: Type IVB secretion/DNA transfer system.
